A KEGG organism pathway
Organism: Brevibacillus formosus (Prokaryotes > Bacteria > Bacilli > Brevibacillus)
The steps and any description are KEGG's general ones. This genome's genes are matched to them by orthology.

Reactions
* 2-Hydroxy-2,4-pentadienoate => 4-Hydroxy-2-oxopentanoate. 2-Hydroxy-2,4-pentadienoate + H2O <=> 4-Hydroxy-2-oxopentanoate (R02601, EC 4.2.1.80). Catalysed by 2-keto-4-pentenoate hydratase: BP422_09710.
* 4-Hydroxy-2-oxopentanoate => Pyruvate + Acetaldehyde. Acetaldehyde + Pyruvate <=> 4-Hydroxy-2-oxopentanoate (R00750, EC 4.1.3.39). Catalysed by 4-hydroxy 2-oxovalerate aldolase: BP422_09720.
* Acetaldehyde <=> Acetyl-CoA. Acetaldehyde + CoA + NAD+ <=> Acetyl-CoA + NADH + H+ (R00228, EC 1.2.1.10). Catalysed by acetaldehyde dehydrogenase: BP422_09715.
* 2-Hydroxy-5-methyl-cis,cis-muconic semialdehyde => 2-Hydroxy-5-methyl-cis,cis-muconate. 2-Hydroxy-5-methyl-cis,cis-muconic semialdehyde + NAD+ + H2O <=> 2-Hydroxy-5-methyl-cis,cis-muconate + NADH + H+ (R05353, EC 1.2.1.85). Catalysed by aminomuconate-semialdehyde/2-hydroxymuconate-6-semialdehyde dehydrogenase: BP422_09705.
* 2-Hydroxy-5-methyl-cis,cis-muconate <=> 2-Oxo-5-methyl-cis-muconate (R05389, EC 5.3.2.6). Catalysed by 4-oxalocrotonate tautomerase: BP422_19460, BP422_21485.
* 2-Oxo-5-methyl-cis-muconate => 2-Hydroxy-cis-hex-2,4-dienoate. 2-Oxo-5-methyl-cis-muconate <=> 2-Hydroxy-cis-hex-2,4-dienoate + CO2 (R05374, EC 4.1.1.77). Catalysed by 2-oxo-3-hexenedioate decarboxylase: BP422_09725.

Compounds on the reference map, across all species
Pyruvate; Acetyl-CoA; Acetaldehyde; Propanoyl-CoA; Propanal; 2-Hydroxy-2,4-pentadienoate; Toluate; 2,3-Dihydroxytoluene; 4-Hydroxy-2-oxopentanoate; 2-Hydroxy-6-keto-2,4-heptadienoate; p-Cymene; p-Cumic alcohol; 4-Isopropylbenzaldehyde; p-Cumate; cis-2,3-Dihydroxy-2,3-dihydro-p-cumate; 2,3-Dihydroxy-p-cumate; 2-Hydroxy-3-carboxy-6-oxo-7-methylocta-2,4-dienoate; 2-Hydroxy-6-oxo-7-methylocta-2,4-dienoate; 1,6-Dihydroxy-5-methylcyclohexa-2,4-dienecarboxylate; cis-1,2-Dihydroxy-4-methylcyclohexa-3,5-diene-1-carboxylate; 4-Methylcatechol; 1,2-Dihydroxy-6-methylcyclohexa-3,5-dienecarboxylate; p-Xylene; 4-Methylbenzyl alcohol; p-Tolualdehyde; 2-Hydroxy-5-methyl-cis,cis-muconic semialdehyde; 4-Hydroxy-2-oxohexanoic acid; m-Xylene; 3-Methylbenzaldehyde; m-Methylbenzoate; o-Xylene; 2-Methylbenzyl alcohol; 2-Methylbenzaldehyde; o-Toluate; 3-Methylbenzyl alcohol; 2-Hydroxy-5-methyl-cis,cis-muconate; 2-Oxo-5-methyl-cis-muconate; 2-Hydroxy-cis-hex-2,4-dienoate

This pathway is Xylene degradation - Brevibacillus formosus.
KEGG pathway bfm00622
Class: Metabolism > Xenobiotics biodegradation and metabolism

Related pathways
* Glycolysis / Gluconeogenesis; Citrate cycle (TCA cycle); Propanoate metabolism
